# Protein biosynthesis > translation initiation > Pre-Initiation Complex (PIC) module > eIF2 Met-tRNA binding factor activity > eIF2-GDP recycling complex (eIF2B)

Organism: Asparagus officinalis
Source: MapMan bin assignment (PLAZA 5.0)

Protein biosynthesis > translation initiation > Pre-Initiation Complex (PIC) module > eIF2 Met-tRNA binding factor activity > eIF2-GDP recycling complex (eIF2B) > component eIF2B-alpha (1):
- evm.TU.AsparagusV1_07.3668.V1.1

Protein biosynthesis > translation initiation > Pre-Initiation Complex (PIC) module > eIF2 Met-tRNA binding factor activity > eIF2-GDP recycling complex (eIF2B) > component eIF2B-beta (1):
evm.TU.AsparagusV1_03.1320.V1.1

Protein biosynthesis > translation initiation > Pre-Initiation Complex (PIC) module > eIF2 Met-tRNA binding factor activity > eIF2-GDP recycling complex (eIF2B) > component eIF2B-gamma (1):
- evm.TU.AsparagusV1_Unassigned.334.V1.1

Protein biosynthesis > translation initiation > Pre-Initiation Complex (PIC) module > eIF2 Met-tRNA binding factor activity > eIF2-GDP recycling complex (eIF2B) > component eIF2B-delta (2):
evm.TU.AsparagusV1_06.1874.V1.1, evm.TU.AsparagusV1_07.3423.V1.1

Protein biosynthesis > translation initiation > Pre-Initiation Complex (PIC) module > eIF2 Met-tRNA binding factor activity > eIF2-GDP recycling complex (eIF2B) > component eIF2B-epsilon (1):
- evm.TU.AsparagusV1_09.1041.V1.1

Identifier: 17.4.1.2.3
Parent bin: Protein biosynthesis > translation initiation > Pre-Initiation Complex (PIC) module > eIF2 Met-tRNA binding factor activity
Child terms with annotated genes: Protein biosynthesis > translation initiation > Pre-Initiation Complex (PIC) module > eIF2 Met-tRNA binding factor activity > eIF2-GDP recycling complex (eIF2B) > component eIF2B-alpha (1); Protein biosynthesis > translation initiation > Pre-Initiation Complex (PIC) module > eIF2 Met-tRNA binding factor activity > eIF2-GDP recycling complex (eIF2B) > component eIF2B-beta (1); Protein biosynthesis > translation initiation > Pre-Initiation Complex (PIC) module > eIF2 Met-tRNA binding factor activity > eIF2-GDP recycling complex (eIF2B) > component eIF2B-gamma (1); Protein biosynthesis > translation initiation > Pre-Initiation Complex (PIC) module > eIF2 Met-tRNA binding factor activity > eIF2-GDP recycling complex (eIF2B) > component eIF2B-delta (2); Protein biosynthesis > translation initiation > Pre-Initiation Complex (PIC) module > eIF2 Met-tRNA binding factor activity > eIF2-GDP recycling complex (eIF2B) > component eIF2B-epsilon (1)
